Organism: Micromonospora humi. Proteins placed by automatic annotation (unreviewed entries).

Member: thymidylate synthase (FAD) (EC 2.1.1.148). Genes: thyX (GA0070213_11923, A0A1C5K4L3)
  dUMP + (6R)-5,10-methylene-5,6,7,8-tetrahydrofolate + NADPH + H(+) = dTMP + (6S)-5,6,7,8-tetrahydrofolate + NADP(+) [RHEA:29043]

Pathway: dTTP biosynthesis (pyrimidine metabolism) in Micromonospora humi.
